Cholesterol metabolism in Drosophila ananassae

Class: Steroid metabolism. Proteins placed by automatic annotation (unreviewed entries).

Member: adrenodoxin-NADP(+) reductase (EC 1.18.1.6). Genes: Dana\GF12417 (GF12417, B3MEU2)
  2 reduced [adrenodoxin] + NADP(+) + H(+) = 2 oxidized [adrenodoxin] + NADPH [RHEA:42312]
